Protoheme biosynthesis in Vasconcelosia minhoensis LEGE 07310

Class: Porphyrin-containing compound metabolism. Proteins placed by automatic annotation (unreviewed entries).

Sub-pathway: protoheme from protoporphyrin-IX
Step 1 of 1: protoporphyrin ferrochelatase (EC 4.98.1.1); coproporphyrin ferrochelatase (EC 4.99.1.9). Genes: hemH (IQ241_07090, A0A8J7DB06)
  heme b + 2 H(+) = protoporphyrin IX + Fe(2+) [RHEA:22584]
  Fe-coproporphyrin III + 2 H(+) = coproporphyrin III + Fe(2+) [RHEA:49572]

Not placed at a step:
Member: coproporphyrin ferrochelatase (EC 4.99.1.9). Genes: IQ241_18960 (A0A8J7AQX9)
  Fe-coproporphyrin III + 2 H(+) = coproporphyrin III + Fe(2+) [RHEA:49572]
